Chromatin organisation > post-translational histone modification > histone lysine methylation > COMPASS histone trimethylation complex
Cenchrus purpureus, MapMan bin assignment (PLAZA 5.0)

Identifier: 12.3.3.1
Parent bin: Chromatin organisation > post-translational histone modification > histone lysine methylation
Child terms with annotated genes: Chromatin organisation > post-translational histone modification > histone lysine methylation > COMPASS histone trimethylation complex > component ASH2 (4); Chromatin organisation > post-translational histone modification > histone lysine methylation > COMPASS histone trimethylation complex > component RBL (5); Chromatin organisation > post-translational histone modification > histone lysine methylation > COMPASS histone trimethylation complex > component WDR5 (5); Chromatin organisation > post-translational histone modification > histone lysine methylation > COMPASS histone trimethylation complex > auxiliary component S2Lb (3)

Chromatin organisation > post-translational histone modification > histone lysine methylation > COMPASS histone trimethylation complex > component ASH2 (4):
- GWHGAORA005514
- GWHGAORA010623
- GWHGAORA040451
- GWHGAORA042936

Chromatin organisation > post-translational histone modification > histone lysine methylation > COMPASS histone trimethylation complex > component RBL (5):
GWHGAORA009808 GWHGAORA010253 GWHGAORA026671 GWHGAORA046486 GWHGAORA055002

Chromatin organisation > post-translational histone modification > histone lysine methylation > COMPASS histone trimethylation complex > component WDR5 (5):
GWHGAORA019480 GWHGAORA006544 GWHGAORA049265 GWHGAORA006565 GWHGAORA051115

Chromatin organisation > post-translational histone modification > histone lysine methylation > COMPASS histone trimethylation complex > auxiliary component S2Lb (3):
- GWHGAORA002570
- GWHGAORA004992
- GWHGAORA037520
